A KEGG organism pathway
Organism: Amycolatopsis bartoniae (Prokaryotes > Bacteria > Actinomycetota > Amycolatopsis)
Projected from a reference pathway through KEGG orthologs, so not all of it need apply to this organism.

Genes:
  mfd (AMYBAR_006490): (GenBank) transcription-repair coupling factor [K03723; EC 5.6.2.4]
  uvrA (AMYBAR_002216): (GenBank) excinuclease ABC subunit UvrA [K03701]
  uvrB (AMYBAR_002190): (GenBank) excinuclease ABC subunit UvrB [K03702]
  uvrC (AMYBAR_004260): (GenBank) excinuclease ABC subunit UvrC [K03703]
  pcrA (AMYBAR_000723): (GenBank) DNA helicase PcrA [K03657; EC 5.6.2.4]
  AMYBAR_001021: ATP-dependent DNA helicase [K03657; EC 5.6.2.4]
  AMYBAR_001107: ATP-dependent DNA helicase UvrD2 [K03657; EC 5.6.2.4]
  polA (AMYBAR_002764): (GenBank) DNA polymerase I [K02335; EC 2.7.7.7]
  ligA (AMYBAR_001432): (GenBank) NAD-dependent DNA ligase LigA [K01972; EC 6.5.1.2]
  AMYBAR_006781: DEAD/DEAH box helicase [K10843; EC 5.6.2.4]

Name of this pathway: Nucleotide excision repair - Amycolatopsis bartoniae
KEGG pathway abar03420
Class: Genetic Information Processing > Replication and repair
